Pathway: Nitrotoluene degradation - Microbacterium testaceum
KEGG pathway mts00633
Organism: Microbacterium testaceum (Prokaryotes > Bacteria > Actinomycetota > Microbacterium)
Projected from a reference pathway through KEGG orthologs, so not all of it need apply to this organism.
Class: Metabolism > Xenobiotics biodegradation and metabolism

## Reactions
Trinitrotoluene => 4-Hydroxylamino-2,6-dinitrotoluene. Trinitrotoluene + 2 NADPH + 2 H+ <=> 4-Hydroxylamino-2,6-dinitrotoluene + 2 NADP+ + H2O (R08014, EC 1.-.-.-). Catalysed by N-ethylmaleimide reductase: MTES_1592.
Trinitrotoluene => 4-Hydroxylamino-2,6-dinitrotoluene. Trinitrotoluene + 2 NADH + 2 H+ <=> 4-Hydroxylamino-2,6-dinitrotoluene + 2 NAD+ + H2O (R08017, EC 1.-.-.-). Catalysed by N-ethylmaleimide reductase: MTES_1592.
Trinitrotoluene => 2-Hydroxylamino-4,6-dinitrotoluene. Trinitrotoluene + 2 NADH + 2 H+ <=> 2-Hydroxylamino-4,6-dinitrotoluene + 2 NAD+ + H2O (R08042, EC 1.-.-.-). Catalysed by N-ethylmaleimide reductase: MTES_1592.
